Glutathione biosynthesis in Lachancea nothofagi CBS 11611

Class: Sulfur metabolism. Proteins placed by automatic annotation (unreviewed entries).

Sub-pathway: glutathione from L-cysteine and L-glutamate
Step 1 of 2: glutamate--cysteine ligase (EC 6.3.2.2). Genes: LANO_0D08614G (A0A1G4JJ72)
  L-cysteine + L-glutamate + ATP = gamma-L-glutamyl-L-cysteine + ADP + phosphate + H(+) [RHEA:13285]
Step 2 of 2: glutathione synthase (EC 6.3.2.3). Genes: LANO_0C02410G (A0A1G4J4T0)
  gamma-L-glutamyl-L-cysteine + glycine + ATP = glutathione + ADP + phosphate + H(+) [RHEA:13557]
